MapMan bin: Chromatin organisation > post-translational histone modification > histone deacetylation > HD1 histone deacetylase family > class-I histone deacetylase activities > HDA9-PWR deacetylation complex
Species: Erigeron canadensis
Database: MapMan bin assignment (PLAZA 5.0)
Identifier: 12.3.2.1.1.1
Parent bin: Chromatin organisation > post-translational histone modification > histone deacetylation > HD1 histone deacetylase family > class-I histone deacetylase activities
Child terms with annotated genes: Chromatin organisation > post-translational histone modification > histone deacetylation > HD1 histone deacetylase family > class-I histone deacetylase activities > HDA9-PWR deacetylation complex > deacetylase component HDA9 (1); Chromatin organisation > post-translational histone modification > histone deacetylation > HD1 histone deacetylase family > class-I histone deacetylase activities > HDA9-PWR deacetylation complex > component PWR (1); Chromatin organisation > post-translational histone modification > histone deacetylation > HD1 histone deacetylase family > class-I histone deacetylase activities > HDA9-PWR deacetylation complex > component HOS15 (1)

Chromatin organisation > post-translational histone modification > histone deacetylation > HD1 histone deacetylase family > class-I histone deacetylase activities > HDA9-PWR deacetylation complex > deacetylase component HDA9 (1):
ECA248G3665

Chromatin organisation > post-translational histone modification > histone deacetylation > HD1 histone deacetylase family > class-I histone deacetylase activities > HDA9-PWR deacetylation complex > component PWR (1):
ECA238G0789

Chromatin organisation > post-translational histone modification > histone deacetylation > HD1 histone deacetylase family > class-I histone deacetylase activities > HDA9-PWR deacetylation complex > component HOS15 (1):
ECA247G2795
